One subsystem of EMBL GEMs Lactobacillus oryzae JCM 18671 SG293, a genome-scale metabolic model of Lactobacillus oryzae JCM 18671 SG293: 8 reactions and 5 genes.
The model file names no subsystems; reactions are grouped by the subsystem or pathway that their identifiers have in BiGG, VMH, KEGG or MetaCyc, so a group may be only a fragment of its pathway.

reaction | equation | compartment | EC | gene rule | PMID
Dihydrofolate reductase | 7,8-Dihydrofolate + NADP+ <-> NADPH + Folate | cytosol | - | WP_034526680.1 | -
Formate-tetrahydrofolate ligase | ATP + Formate + 5,6,7,8-Tetrahydrofolate -> 10-Formyltetrahydrofolate + ADP + Phosphate | cytosol | 6.3.4.3 | WP_034527674.1 | -
Methenyltetrahydrofolate cyclohydrolase | H2O + 5,10-Methenyltetrahydrofolate <-> 10-Formyltetrahydrofolate + H+ | cytosol | 3.5.4.9 | WP_034525597.1 or WP_034527674.1 | -
Glycolaldehyde dehydrogenase | Glycolaldehyde + H2O + NAD+ -> Glycolate + 2 H+ + NADH | cytosol | 1.2.1.21 | - | -
Methylenetetrahydrofolate dehydrogenase (NADP) | 5,10-Methylenetetrahydrofolate + NADP+ <-> 5,10-Methenyltetrahydrofolate + NADPH | cytosol | 1.5.1.5 | WP_034525597.1 | -
Tetrahydrofolate aminomethyltransferase | H2O + 5,10-Methenyltetrahydrofolate -> 5-Formyltetrahydrofolate + H+ | cytosol | 2.1.2.10 | WP_034529527.1 | -
5 formethyltetrahydrofolate cyclo ligase | 5-Formyltetrahydrofolate + ATP -> ADP + 5,10-Methenyltetrahydrofolate + Phosphate | cytosol | 6.3.3.2 | WP_051907114.1 | -
Methylenetetrahydrofolate dehydrogenase  NAD | 5,10-Methylenetetrahydrofolate + NAD+ -> 5,10-Methenyltetrahydrofolate + NADH | cytosol | 1.5.1.15 | WP_034525597.1 | -

Subsystem: Folate Metabolism